Pathway: Histidine metabolism - Candidatus Uabimicrobium helgolandensis
KEGG pathway uhl00340
Organism: Candidatus Uabimicrobium helgolandensis (Prokaryotes > Bacteria > Planctomycetota > Uabimicrobium)
Projected from a reference pathway through KEGG orthologs, so not all of it need apply to this organism.
Class: Metabolism > Amino acid metabolism

## Histidine degradation, histidine => N-formiminoglutamate => glutamate (module M00045, complete in this genome)
(1) L-Histidine => Urocanate. L-Histidine <=> Urocanate + Ammonia (R01168, EC 4.3.1.3). Catalysed by histidine ammonia-lyase: UABHE_000600, UABHE_005961.
(2) Urocanate => 4-Imidazolone-5-propanoate. 4-Imidazolone-5-propanoate <=> Urocanate + H2O (R02914, EC 4.2.1.49). Catalysed by urocanate hydratase: UABHE_002598.
(3) 4-Imidazolone-5-propanoate => N-Formimino-L-glutamate. 4-Imidazolone-5-propanoate + H2O <=> N-Formimino-L-glutamate (R02288, EC 3.5.2.7). Catalysed by imidazolonepropionase: hutI (UABHE_004031).
(4) N-Formimino-L-glutamate => N-Formyl-L-glutamate. N-Formimino-L-glutamate + H2O <=> N-Formyl-L-glutamate + Ammonia (R02286, EC 3.5.3.13). Catalysed by formimidoylglutamate deiminase: hutF (UABHE_000837).
(5) N-Formyl-L-glutamate => L-Glutamate. N-Formyl-L-glutamate + H2O <=> Formate + L-Glutamate (R00525, EC 3.5.1.68). Catalysed by N-formylglutamate deformylase: UABHE_000838.
Alternative to steps 4-5: N-Formimino-L-glutamate <=> L-Glutamate. 5-Formiminotetrahydrofolate + L-Glutamate <=> Tetrahydrofolate + N-Formimino-L-glutamate (R02287, EC 2.1.2.5). Catalysed by glutamate formiminotransferase / 5-formyltetrahydrofolate cyclo-ligase: ftcD (UABHE_002388).

## Further reactions
3-(Imidazol-4-yl)-2-oxopropyl phosphate <=> L-Histidinol phosphate. L-Histidinol phosphate + 2-Oxoglutarate <=> 3-(Imidazol-4-yl)-2-oxopropyl phosphate + L-Glutamate (R03243, EC 2.6.1.9). Catalysed by histidinol-phosphate aminotransferase: hisC (UABHE_004962).
Imidazole-4-acetaldehyde => Imidazole-4-acetate. Imidazole-4-acetaldehyde + NAD+ + H2O <=> Imidazole-4-acetate + NADH + H+ (R04065, EC 1.2.1.3). Catalysed by aldehyde dehydrogenase (NAD+): UABHE_000256, UABHE_004382.

## Modules complete in this genome
Histidine degradation, histidine => N-formiminoglutamate => glutamate (M00045)
